A KEGG organism pathway
Organism: Pieris rapae (cabbage white) (Eukaryotes > Animals > Insects > Lepidoptera)
Derived from the reference map by orthology, which does not show that the pathway is active here.

[Genes]
  Hexo2 (110998068): chitooligosaccharidolytic beta-N-acetylglucosaminidase [K12373; EC 3.2.1.52]
  110998818: beta-hexosaminidase subunit beta [K12373; EC 3.2.1.52]
  110998819: beta-hexosaminidase subunit beta [K12373; EC 3.2.1.52]
  110998820: beta-hexosaminidase subunit beta isoform X1 [K12373; EC 3.2.1.52]
  Hexo1 (111003656): chitooligosaccharidolytic beta-N-acetylglucosaminidase [K12373; EC 3.2.1.52]
  111002845: hexosaminidase D isoform X1 [K14459; EC 3.2.1.52]
  110998699: hexosaminidase D-like [K14459; EC 3.2.1.52]
  FDL (110994475): probable beta-hexosaminidase fdl [K20730; EC 3.2.1.52]
  123689109: probable beta-hexosaminidase fdl [K20730; EC 3.2.1.52]
  123689602: probable beta-hexosaminidase fdl [K20730; EC 3.2.1.52]
  alpha-Man-IIb (110999830): alpha-mannosidase 2 [K01191; EC 3.2.1.24]
  111000225: alpha-mannosidase 2-like [K01191; EC 3.2.1.24]
  110992526: lysosomal alpha-mannosidase-like [K12311; EC 3.2.1.24]
  110992535: lysosomal alpha-mannosidase isoform X1 [K12311; EC 3.2.1.24]
  110998224: lysosomal alpha-mannosidase-like [K12311; EC 3.2.1.24]
  beta-Man (110994283): beta-mannosidase [K01192; EC 3.2.1.25]
  ENGase (111002373): uncharacterized protein LOC111002373 isoform X1 [K01227; EC 3.2.1.96]
  Fuca (110994616): tissue alpha-L-fucosidase isoform X1 [K01206; EC 3.2.1.51]
  110994618: tissue alpha-L-fucosidase-like isoform X1 [K01206; EC 3.2.1.51]
  110996239: N(4)-(Beta-N-acetylglucosaminyl)-L-asparaginase [K01444; EC 3.5.1.26]
  111001214: lysosomal acid glucosylceramidase isoform X1 [K01201; EC 3.2.1.45]
  111001219: lysosomal acid glucosylceramidase [K01201; EC 3.2.1.45]
  110999397: lysosomal acid glucosylceramidase-like [K01201; EC 3.2.1.45]
  110999404: putative glucosylceramidase 3 [K01201; EC 3.2.1.45]
  110999412: lysosomal acid glucosylceramidase-like [K01201; EC 3.2.1.45]
  111000987: non-lysosomal glucosylceramidase [K17108; EC 3.2.1.45]

This pathway is Other glycan degradation - Pieris rapae (cabbage white).
KEGG pathway prap00511
Class: Metabolism > Glycan biosynthesis and metabolism
